# SNX13
Organism: Homo sapiens

Predicted complexes listed under this subunit:
TSPAN2, SNX13 [hu.MAP2]
LRRIQ3, TSPAN2, SNX13 [hu.MAP3]